FAD biosynthesis in Leptospira brenneri

Class: Cofactor biosynthesis. Proteins placed by automatic annotation (unreviewed entries).

Sub-pathway: FAD from FMN
Step 1 of 1: FAD synthase (EC 2.7.7.2); riboflavin kinase (EC 2.7.1.26). Genes: EHQ30_03905 (A0A2M9Y6P3)
  FMN + ATP + H(+) = FAD + diphosphate [RHEA:17237]
  riboflavin + ATP = FMN + ADP + H(+) [RHEA:14357]
